Isopentenyl diphosphate biosynthesis via DXP pathway in Amantichitinum ursilacus

Class: Isoprenoid biosynthesis. Proteins placed by automatic annotation (unreviewed entries).

Sub-pathway: isopentenyl diphosphate from 1-deoxy-D-xylulose 5-phosphate
Step 1 of 6: 1-deoxy-D-xylulose-5-phosphate reductoisomerase (EC 1.1.1.267). Genes: dxr (WG78_01125, A0A0N0XL63)
  2-C-methyl-D-erythritol 4-phosphate + NADP(+) = 1-deoxy-D-xylulose 5-phosphate + NADPH + H(+) [RHEA:13717]
Step 2 of 6: 2-C-methyl-D-erythritol 4-phosphate cytidylyltransferase (EC 2.7.7.60). Genes: ispD_1 (WG78_09635, A0A0N1JSZ1)
  2-C-methyl-D-erythritol 4-phosphate + CTP + H(+) = 4-CDP-2-C-methyl-D-erythritol + diphosphate [RHEA:13429]
Step 3 of 6: 4-(cytidine 5'-diphospho)-2-C-methyl-D-erythritol kinase (EC 2.7.1.148). Genes: ispE (WG78_20670, A0A0N0GKY3)
  4-CDP-2-C-methyl-D-erythritol + ATP = 4-CDP-2-C-methyl-D-erythritol 2-phosphate + ADP + H(+) [RHEA:18437]
Step 4 of 6: 2-C-methyl-D-erythritol 2,4-cyclodiphosphate synthase (EC 4.6.1.12). Genes: ispF (WG78_09625, A0A0N1JSU5)
  4-CDP-2-C-methyl-D-erythritol 2-phosphate = 2-C-methyl-D-erythritol 2,4-cyclic diphosphate + CMP [RHEA:23864]
Step 5 of 6: (E)-4-hydroxy-3-methylbut-2-enyl-diphosphate synthase (flavodoxin) (EC 1.17.7.3). Genes: ispG (WG78_12495, A0A0N0GNF3)
  (2E)-4-hydroxy-3-methylbut-2-enyl diphosphate + oxidized [flavodoxin] + H2O + 2 H(+) = 2-C-methyl-D-erythritol 2,4-cyclic diphosphate + reduced [flavodoxin] [RHEA:43604]
Step 6 of 6: 4-hydroxy-3-methylbut-2-enyl diphosphate reductase (EC 1.17.7.4). Genes: ispH (WG78_00505, A0A0N0XMH1)
  isopentenyl diphosphate + 2 oxidized [2Fe-2S]-[ferredoxin] + H2O = (2E)-4-hydroxy-3-methylbut-2-enyl diphosphate + 2 reduced [2Fe-2S]-[ferredoxin] + 2 H(+) [RHEA:24488]
  dimethylallyl diphosphate + 2 oxidized [2Fe-2S]-[ferredoxin] + H2O = (2E)-4-hydroxy-3-methylbut-2-enyl diphosphate + 2 reduced [2Fe-2S]-[ferredoxin] + 2 H(+) [RHEA:24825]
